Lysine degradation - Luteitalea sp. TBR-22
KEGG pathway lub00310
Organism: Luteitalea sp. TBR-22 (Prokaryotes > Bacteria > Acidobacteriota > Luteitalea)
The steps and any description are KEGG's general ones. This genome's genes are matched to them by orthology.
Class: Metabolism > Amino acid metabolism

[Reactions]
* Acetoacetyl-CoA => Acetyl-CoA. 2 Acetyl-CoA <=> CoA + Acetoacetyl-CoA (R00238, EC 2.3.1.9). Catalysed by acetyl-CoA C-acetyltransferase: TBR22_A24760.
* [Dihydrolipoyllysine-residue succinyltransferase] S-glutaryldihydrolipoyllysine => Glutaryl-CoA. Glutaryl-CoA + Enzyme N6-(dihydrolipoyl)lysine <=> CoA + [Dihydrolipoyllysine-residue succinyltransferase] S-glutaryldihydrolipoyllysine (R02571, EC 2.3.1.61). Catalysed by 2-oxoglutarate dehydrogenase E2 component (dihydrolipoamide succinyltransferase): odhB (TBR22_A26700), sucB (TBR22_A50350).
* Enzyme N6-(dihydrolipoyl)lysine => Enzyme N6-(lipoyl)lysine. Enzyme N6-(dihydrolipoyl)lysine + NAD+ <=> Enzyme N6-(lipoyl)lysine + NADH + H+ (R07618, EC 1.8.1.4). Catalysed by dihydrolipoyl dehydrogenase: lpd (TBR22_A36210), TBR22_A50360.
